D-ribose degradation in Propioniciclava flava

Class: Carbohydrate metabolism. Proteins placed by automatic annotation (unreviewed entries).

Sub-pathway: D-ribose 5-phosphate from beta-D-ribopyranose
Step 2 of 2: ribokinase (EC 2.7.1.15). Genes: rbsK (C1706_05295, A0A4Q2EGZ4)
  D-ribose + ATP = D-ribose 5-phosphate + ADP + H(+) [RHEA:13697]
